Lipopolysaccharide Biosynthesis / Recycling in Desulfocarbo indianensis SCBM
Subsystem of EMBL GEMs Desulfocarbo indianensis SCBM, a genome-scale metabolic model of Desulfocarbo indianensis SCBM. It holds 58 reactions and 38 genes.
The model file names no subsystems; reactions are grouped by the subsystem or pathway that their identifiers have in BiGG, VMH, KEGG or MetaCyc, so a group may be only a fragment of its pathway.

1. KDO(2)-lipid IV A transport via ABC system (periplasm to extracellular) (K2L4Aabctex)
   ATP [cytosol] + H2O [cytosol] + KDO(2)-lipid IV(A) [periplasm] → ADP [cytosol] + H+ [cytosol] + Phosphate [cytosol] + KDO(2)-lipid IV(A) [extracellular space]
   Genes: WP_049675573.1 and WP_049675575.1 and WP_049676192.1 and WP_049676301.1 and WP_082205399.1 and WP_082205518.1 and WP_082205629.1

2. 3-deoxy -D-manno-octulosonic -acid 8-phosphate synthase (KDOPS), EC 2.5.1.55
   D-Arabinose 5-phosphate + H2O + Phosphoenolpyruvate → 3-Deoxy-D-manno-octulosonate 8-phosphate + Phosphate  (cytosol)
   Genes: WP_082205614.1

3. 3-deoxy-manno-octulosonate-8-phosphatase (KDOPP), EC 3.1.3.45
   H2O + 3-Deoxy-D-manno-octulosonate 8-phosphate → 3-Deoxy-D-manno-2-octulosonate + Phosphate  (cytosol)
   Genes: WP_049673877.1 or WP_049676810.1

4. 3-deoxy-manno-octulosonate cytidylyltransferase (KDOCT2), EC 2.7.7.38
   CTP + 3-Deoxy-D-manno-2-octulosonate → CMP-3-deoxy-D-manno-octulosonate + Diphosphate  (cytosol)
   Genes: WP_049674856.1

5. 3-deoxy-D-manno-octulosonic acid transferase (MOAT), EC 2.4.99.12
   CMP-3-deoxy-D-manno-octulosonate + 2,3,2'3'-Tetrakis(beta-hydroxymyristoyl)-D-glucosaminyl-1,6-beta-D-glucosamine 1,4'-bisphosphate → CMP + H+ + KDO-lipid IV(A)  (cytosol)
   Genes: WP_082205463.1

6. 3-deoxy-D-manno-octulosonic acid transferase (MOAT2), EC 2.4.99.13
   CMP-3-deoxy-D-manno-octulosonate + KDO-lipid IV(A) → CMP + H+ + KDO(2)-lipid IV(A)  (cytosol)
   Genes: WP_082205463.1

7. Endotoxin Synthesis (lauroyl transferase) (EDTXS1), EC 2.3.1.241
   Dodecanoyl-ACP (n-C12:0ACP) + KDO(2)-lipid IV(A) → Acyl carrier protein + KDO(2)-lipid IV(A) with laurate  (cytosol)
   Genes: WP_049675966.1

8. UDP-N-acetylglucosamine acyltransferase (UAGAAT), EC 2.3.1.129
   (R)-3-Hydroxytetradecanoyl-[acyl-carrier protein] + UDP-N-acetyl-D-glucosamine ⇌ Acyl carrier protein + UDP-3-O-(3-hydroxytetradecanoyl)-N-acetylglucosamine  (cytosol)
   Genes: WP_049675976.1 or (WP_049675774.1 and WP_049675976.1)

9. UDP-2-N-acetylglucose-2,3-diamine acyltransferase (UAGAATN)
   (R)-3-Hydroxytetradecanoyl-[acyl-carrier protein] + UDP-2-N-acetylglucose-2,3-diamine ⇌ Acyl carrier protein + H+ + UDP-3-N-(3-hydroxytetradecanoyl)-2-N-acetylglucosediamine  (cytosol)
   Genes: WP_049675976.1

10. UDP-3-N-2-N-acetylglucosediamine deacetylase (UHGADAN)
   H2O + UDP-3-N-(3-hydroxytetradecanoyl)-2-N-acetylglucosediamine → Acetate + UDP-3-N-(3-hydroxytetradecanoyl)-glucose-2,3-diamine  (cytosol)

11. UDP-3-N-(3-hydroxymyristoyl)glucosediamine 2-N-acyltransferase (U23GAATN)
   (R)-3-Hydroxytetradecanoyl-[acyl-carrier protein] + UDP-3-N-(3-hydroxytetradecanoyl)-glucose-2,3-diamine → Acyl carrier protein + H+ + UDP-2,3-bis(3-hydroxytetradecanoyl)glucosediamine  (cytosol)
   Genes: WP_049675978.1

12. Lipid A disaccaride synthase (glucosediaminyl) (LPADSSN)
   2,3-Bis(3-hydroxytetradecanoyl)-beta-D-glucosediamine 1-phosphate + UDP-2,3-bis(3-hydroxytetradecanoyl)glucosediamine → H+ + UDP + Lipid A Disaccharide (glucosediaminyl)  (cytosol)
   Genes: WP_082205466.1

13. Tetraacyldisaccharide 4'kinase (glucosediaminyl) (TDSKN)
   ATP + Lipid A Disaccharide (glucosediaminyl) → ADP + H+ + 2,3,2'3'-Tetrakis(beta-hydroxymyristoyl)-D-glucosaminyl-1,6-beta-D-glucosediaminyl 1,4'-bisphosphate  (cytosol)
   Genes: WP_082205462.1

14. 3-deoxy-D-manno-octulosonic acid transferase (glucosediaminyl) (MOATN)
   CMP-3-deoxy-D-manno-octulosonate + 2,3,2'3'-Tetrakis(beta-hydroxymyristoyl)-D-glucosaminyl-1,6-beta-D-glucosediaminyl 1,4'-bisphosphate → CMP + H+ + KDO-lipid IV(A) (glucosediaminyl)  (cytosol)
   Genes: WP_082205463.1

15. 3-deoxy-D-manno-octulosonic acid transferase (glucosediaminyl) (MOAT2N)
   CMP-3-deoxy-D-manno-octulosonate + KDO-lipid IV(A) (glucosediaminyl) → CMP + H+ + KDO(2)-lipid IV(A) (glucosediaminyl)  (cytosol)
   Genes: WP_082205463.1

16. Endotoxin Synthesis (lauroyl transferase) (glucosediaminyl) (EDTXS1N)
   Dodecanoyl-ACP (n-C12:0ACP) + KDO(2)-lipid IV(A) (glucosediaminyl) → Acyl carrier protein + KDO(2)-lipid IV(A) with laurate (glucosediaminyl)  (cytosol)
   Genes: WP_049675966.1

17. Endotoxin Synthesis (myristoyl transferase) (glucosediaminyl) (EDTXS2N)
   Myristoyl-ACP (n-C14:0ACP) + KDO(2)-lipid IV(A) with laurate (glucosediaminyl) → Acyl carrier protein + KDO(2)-lipid (A) (glucosediaminyl)  (cytosol)

18. Heptosyltransferase I (LPS core synthesis) (glucosediaminyl) (HEPT1N)
   ADP-L-glycero-D-manno-heptose + KDO(2)-lipid (A) (glucosediaminyl) → ADP + H+ + Heptosyl-kdo2-lipidA (glucosediaminyl)  (cytosol)
   Genes: WP_082205461.1

19. Heptosyltransferase II (LPS core synthesis) (glucosediaminyl) (HEPT2N)
   ADP-L-glycero-D-manno-heptose + Heptosyl-kdo2-lipidA (glucosediaminyl) → ADP + H+ + Heptosyl-heptosyl-kdo2-lipidA (glucosediaminyl)  (cytosol)
   Genes: WP_049675965.1

20. Glucosyltransferase (LPS core synthesis) (glucosediamine) (glucosyl-(1->4Hep1)-heptosyl-(1->3)-heptosyl-(1->5)-kdo2-lipidA) (GLCTR4N)
   UDPglucose + Heptosyl-heptosyl-kdo2-lipidA (glucosediaminyl) → H+ + UDP + Glucosyl-heptosyl-heptosyl-kdo2-lipidA (glucosediamine)  (cytosol)
   Genes: WP_049673713.1

21. Heptosyltransferase (LPS core synthesis) (glucosediamine) (heptosyl-(1->3Hep2)-glucosyl-(1->4Hep1)-heptosyl-(1->3)-heptosyl-(1->5)-kdo2-lipidA) (HEPT5N)
   ADP-L-glycero-D-manno-heptose + Glucosyl-heptosyl-heptosyl-kdo2-lipidA (glucosediamine) → ADP + H+ + Heptosyl-glucosyl-heptosyl-heptosyl-kdo2-lipidA (glucosediamine)  (cytosol)

22. Geobacter metallireucens modelified lipid A transport via ABC system (periplasm) (GM2LIPAabcpp)
   ATP [cytosol] + H2O [cytosol] + Heptosyl-glucosyl-heptosyl-heptosyl-kdo2-lipidA (glucosediamine) [cytosol] → ADP [cytosol] + H+ [cytosol] + Phosphate [cytosol] + Heptosyl-glucosyl-heptosyl-heptosyl-kdo2-lipidA (glucosediamine) [periplasm]
   Genes: WP_049675974.1

23. 4-amino-4-deoxy-L-arabinotransferase (LPS lipid A modification, periplasmic face of membrane)) (LA4NTGM2pp)
   Undecaprenyl phosphate-4-amino-4-deoxy-L-arabinose + Heptosyl-glucosyl-heptosyl-heptosyl-kdo2-lipidA (glucosediamine) → Undecaprenyl phosphate + 4-Amino-4-deoxy-L-arabinose modified core oligosaccharide lipid A (G. metallireducens, variant 2)  (periplasm)
   Genes: WP_049675971.1

24. G. metallireducens core lipid A transport via ABC system (periplasm to extracellular) (GM2LIPAabctex)
   ATP [cytosol] + H2O [cytosol] + 4-Amino-4-deoxy-L-arabinose modified core oligosaccharide lipid A (G. metallireducens, variant 2) [periplasm] → ADP [cytosol] + H+ [cytosol] + Phosphate [cytosol] + 4-Amino-4-deoxy-L-arabinose modified core oligosaccharide lipid A (G. metallireducens, variant 2) [extracellular space]
   Genes: WP_049675573.1 and WP_049675575.1 and WP_049676192.1 and WP_049676301.1 and WP_082205399.1 and WP_082205518.1 and WP_082205629.1

25. Undecaprenyl phosphate transport (cytoplasm to periplasm) (UDCPPtppi)
   Undecaprenyl phosphate [periplasm] → Undecaprenyl phosphate [cytosol]

26. Galactosyltransferase LPS O antigen biosynthesis (OGLT)
   Undecaprenyl phosphate + UDPgalactose → UMP + Undecaprenyl-diphosphate-galactose  (cytosol)

27. Rhamnosyl transferase LPS O antigen biosynthesis (ORLT)
   DTDP-L-rhamnose + Undecaprenyl-diphosphate-galactose → DTDP + H+ + Undecaprenyl-diphosphate-galactose-rhamnose  (cytosol)

28. Mannosyl transferase LPS O antigen biosynthesis (OMLT)
   GDP-D-mannose + Undecaprenyl-diphosphate-galactose-rhamnose → GDP + H+ + Undecaprenyl-diphosphate-galactose-rhamnose-mannose  (cytosol)

29. Abequosyl transferase LPS O antigen biosynthesis (OALT)
   Undecaprenyl-diphosphate-galactose-rhamnose-mannose + CDP-abequose → CDP + H+ + Undecaprenyl diphosphate galactose-rhamnose-mannose-abequose  (cytosol)

30. Undecaprenyl phosphate-L-Ara4FN transferase (UPLA4FNT)
   Undecaprenyl phosphate + Uridine 5''-diphospho-{beta}-4-deoxy-4-formamido-L-arabinose → Undecaprenyl phosphate-4-amino-4-formyl-L-arabinose + UDP  (cytosol)
   Genes: WP_049675939.1 or WP_049675970.1

31. Undecaprenyl phosphate-L-Ara4FN formylase (UPLA4FNF)
   H2O + Undecaprenyl phosphate-4-amino-4-formyl-L-arabinose → Formate + Undecaprenyl phosphate-4-amino-4-deoxy-L-arabinose  (cytosol)
   Genes: WP_049675969.1

32. Transport (cytoplasm to periplasm) (ULA4Ntppi)
   Undecaprenyl phosphate-4-amino-4-deoxy-L-arabinose [cytosol] → Undecaprenyl phosphate-4-amino-4-deoxy-L-arabinose [periplasm]

33. 4-amino-4-deoxy-L-arabinotransferase (LPS lipid A modification, periplasmic face of membrane)) (LA4NTGM1pp)
   Undecaprenyl phosphate-4-amino-4-deoxy-L-arabinose + Heptosyl-glucosyl-heptosyl-heptosyl-kdo2-lipidA → Undecaprenyl phosphate + 4-Amino-4-deoxy-L-arabinose modified core oligosaccharide lipid A (G. metallireducens, variant 1)  (periplasm)
   Genes: WP_049675971.1

34. G. metallireducens core lipid A transport via ABC system (periplasm to extracellular) (GM1LIPAabctex)
   ATP [cytosol] + H2O [cytosol] + 4-Amino-4-deoxy-L-arabinose modified core oligosaccharide lipid A (G. metallireducens, variant 1) [periplasm] → ADP [cytosol] + H+ [cytosol] + Phosphate [cytosol] + 4-Amino-4-deoxy-L-arabinose modified core oligosaccharide lipid A (G. metallireducens, variant 1) [extracellular space]
   Genes: WP_049675573.1 and WP_049675575.1 and WP_049676192.1 and WP_049676301.1 and WP_082205399.1 and WP_082205518.1 and WP_082205629.1

35. UDP-N-2,N-3-di-(3-hydroxyacyl)glucosediamine pyrophosphatase (USHDN)
   H2O + UDP-2,3-bis(3-hydroxytetradecanoyl)glucosediamine → 2 H+ + UMP + 2,3-Bis(3-hydroxytetradecanoyl)-beta-D-glucosediamine 1-phosphate  (cytosol)

36. UDP-3-O-acetylglucosamine deacetylase (UHGADA), EC 3.5.1.108
   H2O + UDP-3-O-(3-hydroxytetradecanoyl)-N-acetylglucosamine → Acetate + UDP-3-O-(3-hydroxytetradecanoyl)-D-glucosamine  (cytosol)
   Genes: WP_049674830.1

37. UDP-3-O-(3-hydroxymyristoyl)glucosamine acyltransferase (U23GAAT), EC 2.3.1.191
   (R)-3-Hydroxytetradecanoyl-[acyl-carrier protein] + UDP-3-O-(3-hydroxytetradecanoyl)-D-glucosamine → Acyl carrier protein + H+ + UDP-2,3-bis(3-hydroxytetradecanoyl)glucosamine  (cytosol)
   Genes: WP_049675978.1

38. Lipid A disaccaride synthase (LPADSS), EC 2.4.1.182
   2,3-Bis(3-hydroxytetradecanoyl)-beta-D-glucosaminyl 1-phosphate + UDP-2,3-bis(3-hydroxytetradecanoyl)glucosamine → H+ + Lipid A Disaccharide + UDP  (cytosol)
   Genes: WP_082205466.1

39. Tetraacyldisaccharide 4'kinase (TDSK), EC 2.7.1.130
   ATP + Lipid A Disaccharide → ADP + H+ + 2,3,2'3'-Tetrakis(beta-hydroxymyristoyl)-D-glucosaminyl-1,6-beta-D-glucosamine 1,4'-bisphosphate  (cytosol)
   Genes: WP_082205462.1

40. UDP-sugar hydrolase (USHD), EC 3.6.1.54
   H2O + UDP-2,3-bis(3-hydroxytetradecanoyl)glucosamine → 2 H+ + 2,3-Bis(3-hydroxytetradecanoyl)-beta-D-glucosaminyl 1-phosphate + UMP  (cytosol)

41. Endotoxin Synthesis (myristoyl transferase) (EDTXS2), EC 2.3.1.243
   KDO(2)-lipid IV(A) with laurate + Myristoyl-ACP (n-C14:0ACP) → Acyl carrier protein + KDO(2)-lipid (A)  (cytosol)

42. Heptosyltransferase I (LPS core synthesis) (HEPT1), EC 2.4
   ADP-L-glycero-D-manno-heptose + KDO(2)-lipid (A) → ADP + H+ + Heptosyl-kdo2-lipidA  (cytosol)
   Genes: WP_082205461.1

43. Heptosyltransferase II (LPS core synthesis) (HEPT2), EC 2
   ADP-L-glycero-D-manno-heptose + Heptosyl-kdo2-lipidA → ADP + H+ + Heptosyl-heptosyl-kdo2-lipidA  (cytosol)
   Genes: WP_049674033.1 or WP_049675965.1

44. Glucosyltransferase (LPS core synthesis) (glucosyl-(1->4Hep1)-heptosyl-(1->3)-heptosyl-(1->5)-kdo2-lipidA) (GLCTR4)
   Heptosyl-heptosyl-kdo2-lipidA + UDPglucose → H+ + UDP + Glucosyl-heptosyl-heptosyl-kdo2-lipidA  (cytosol)
   Genes: WP_049673713.1

45. Heptosyltransferase (LPS core synthesis) (heptosyl-(1->3Hep2)-glucosyl-(1->4Hep1)-heptosyl-(1->3)-heptosyl-(1->5)-kdo2-lipidA) (HEPT5)
   ADP-L-glycero-D-manno-heptose + Glucosyl-heptosyl-heptosyl-kdo2-lipidA → ADP + H+ + Heptosyl-glucosyl-heptosyl-heptosyl-kdo2-lipidA  (cytosol)

46. Geobacter metallireucens modelified lipid A transport via ABC system (periplasm) (GM1LIPAabcpp)
   ATP [cytosol] + H2O [cytosol] + Heptosyl-glucosyl-heptosyl-heptosyl-kdo2-lipidA [cytosol] → ADP [cytosol] + H+ [cytosol] + Phosphate [cytosol] + Heptosyl-glucosyl-heptosyl-heptosyl-kdo2-lipidA [periplasm]
   Genes: WP_049675974.1

47. Lipid A transport via ABC system (periplasm) (LIPAabcpp)
   ATP [cytosol] + H2O [cytosol] + KDO(2)-lipid (A) [cytosol] → ADP [cytosol] + H+ [cytosol] + Phosphate [cytosol] + KDO(2)-lipid (A) [periplasm]
   Genes: WP_049675131.1 or WP_049675974.1

48. Lipid A transport via ABC system (periplasm to extracellular) (LIPAabctex)
   ATP [cytosol] + H2O [cytosol] + KDO(2)-lipid (A) [periplasm] → ADP [cytosol] + H+ [cytosol] + Phosphate [cytosol] + KDO(2)-lipid (A) [extracellular space]
   Genes: WP_049675573.1 and WP_049675575.1 and WP_049676192.1 and WP_049676301.1 and WP_082205399.1 and WP_082205518.1 and WP_082205629.1

49. Sedoheptulose 7-phosphate isomerase (S7PI), EC 5.3.1.28
   Sedoheptulose 7-phosphate → D-Glycero-D-manno-heptose 7-phosphate  (cytosol)
   Genes: WP_049676347.1

50. D-glycero-D-manno-heptose 7-phosphate kinase (GMHEPK)
   ATP + D-Glycero-D-manno-heptose 7-phosphate → ADP + D-Glycero-D-manno-heptose 1,7-bisphosphate + H+  (cytosol)
   Genes: WP_049675955.1 or WP_082205272.1

51. D-glycero-D-manno-heptose 1,7-bisphosphate phosphatase (GMHEPPA)
   D-Glycero-D-manno-heptose 1,7-bisphosphate + H2O → D-Glycero-D-manno-heptose 1-phosphate + Phosphate  (cytosol)
   Genes: WP_049675964.1

52. D-glycero-D-manno-hepose 1-phosphate adenyltransferase (GMHEPAT), EC 2.7.7.70
   ATP + D-Glycero-D-manno-heptose 1-phosphate + H+ → ADP-D-glycero-D-manno-heptose + Diphosphate  (cytosol)
   Genes: WP_049675955.1 or WP_082205272.1

53. ADP-D-glycero-D-manno-heptose epimerase (AGMHE), EC 5.1.3.20
   ADP-D-glycero-D-manno-heptose → ADP-L-glycero-D-manno-heptose  (cytosol)

54. UDP-N-acetylglucosamine 3-dehydrogenase, NAD-dependent (UACGAMDH)
   NAD+ + UDP-N-acetyl-D-glucosamine ⇌ H+ + NADH + UDP-2-acetamido-2-deoxy-alpha-D-ribo-hexopyranos-3-ulose  (cytosol)
   Genes: WP_082205467.1

55. UDP-2-acetamido-2-deoxy-alpha-D-ribo-hexopyranos-3-ulose 3-aminotransferase (UACGAMOAT)
   L-Glutamate + UDP-2-acetamido-2-deoxy-alpha-D-ribo-hexopyranos-3-ulose ⇌ 2-Oxoglutarate + UDP-2-N-acetylglucose-2,3-diamine  (cytosol)
   Genes: WP_049673319.1

56. UDP-4''-ketopentose:UDP-4-amino-4-deoxy-L-arabinose aminotransferase (UDPKAAT), EC 2.6.1.87
   L-Glutamate + UDP-4-keto-pyranose ⇌ 2-Oxoglutarate + Uridine 5''-diphospho-{beta}-4-deoxy-4-amino-L-arabinose  (cytosol)
   Genes: WP_049673241.1 or WP_049674857.1

57. UDP-L-Ara4N formyltransferase (ULA4NFT), EC 2.1.2.13
   10-Formyltetrahydrofolate + Uridine 5''-diphospho-{beta}-4-deoxy-4-amino-L-arabinose → H+ + 5,6,7,8-Tetrahydrofolate + Uridine 5''-diphospho-{beta}-4-deoxy-4-formamido-L-arabinose  (cytosol)
   Genes: WP_082205243.1

58. UDP-glucuronate C-4'' decarboxylase (UDPGDC), EC 1.1.1.305
   NAD+ + UDP-D-glucuronate → CO2 + NADH + UDP-4-keto-pyranose  (cytosol)
   Genes: WP_082205243.1